A KEGG organism pathway
Organism: Allomeiothermus silvanus (Prokaryotes > Bacteria > Deinococcota > Allomeiothermus)
Genes are placed on KEGG's reference pathway by orthology. The organism may not use every step.

Reaction sequence 1 (genes listed for only part of it)
1. Acetyl-CoA => Pyruvate. Reaction R01196 or R10866. No gene is listed for this step.
2. Pyruvate => Phosphoenolpyruvate. ATP + Pyruvate + H2O <=> AMP + Phosphoenolpyruvate + Orthophosphate (R00199, EC 2.7.9.2). Catalysed by pyruvate, water dikinase: Mesil_0998.
3. Phosphoenolpyruvate => Oxaloacetate. Orthophosphate + Oxaloacetate <=> H2O + Phosphoenolpyruvate + CO2 (R00345, EC 4.1.1.31). Catalysed by phosphoenolpyruvate carboxylase: Mesil_1653.
4. Oxaloacetate => (S)-Malate. (S)-Malate + NAD+ <=> Oxaloacetate + NADH + H+ (R00342, EC 1.1.1.37). Catalysed by malate dehydrogenase: Mesil_1713.
5. (S)-Malate <=> Fumarate. (S)-Malate <=> Fumarate + H2O (R01082, EC 4.2.1.2). Catalysed by fumarate hydratase, class II: Mesil_2151.
6. Fumarate <=> Succinate. Quinone + Succinate <=> Hydroquinone + Fumarate (R02164, EC 1.3.5.1). Catalysed by succinate dehydrogenase flavoprotein subunit: Mesil_1437; succinate dehydrogenase iron-sulfur subunit: Mesil_1438; succinate dehydrogenase cytochrome b subunit: Mesil_1435; succinate dehydrogenase membrane anchor subunit: Mesil_1436.
7. Succinate => Succinyl-CoA. ATP + Succinate + CoA <=> ADP + Orthophosphate + Succinyl-CoA (R00405, EC 6.2.1.5). Catalysed by succinyl-CoA synthetase alpha subunit: Mesil_2179; succinyl-CoA synthetase beta subunit: Mesil_2178.
8. Succinyl-CoA => 2-Oxoglutarate. Reaction R01197. No gene is listed for this step.
9. 2-Oxoglutarate => Isocitrate. Isocitrate + NADP+ <=> 2-Oxoglutarate + CO2 + NADPH + H+ (R00267, EC 1.1.1.42). Catalysed by isocitrate dehydrogenase: Mesil_1295, Mesil_1684.
10. Isocitrate => cis-Aconitate. Isocitrate <=> cis-Aconitate + H2O (R01900, EC 4.2.1.3). Catalysed by aconitate hydratase A / 2-methylisocitrate dehydratase: Mesil_2127.
11. cis-Aconitate => Citrate. Citrate <=> cis-Aconitate + H2O (R01325, EC 4.2.1.3). Catalysed by aconitate hydratase A / 2-methylisocitrate dehydratase: Mesil_2127.
12. Citrate => (3S)-Citryl-CoA. Reaction R01322. No gene is listed for this step.
13. (3S)-Citryl-CoA => Oxaloacetate + Acetyl-CoA. Reaction R00354. No gene is listed for this step.

Further reactions
- Acetyl-CoA => Malonyl-CoA. ATP + Acetyl-CoA + HCO3- <=> ADP + Orthophosphate + Malonyl-CoA (R00742, EC 6.4.1.2). Catalysed by acetyl-CoA carboxylase, biotin carboxylase subunit: Mesil_2028; acetyl-CoA carboxylase carboxyl transferase subunit alpha: Mesil_0194; acetyl-CoA carboxylase carboxyl transferase subunit beta: Mesil_0193; acetyl-CoA carboxylase biotin carboxyl carrier protein: Mesil_2027.
- (S)-Methylmalonyl-CoA => (R)-Methylmalonyl-CoA. (R)-Methylmalonyl-CoA <=> (S)-Methylmalonyl-CoA (R02765, EC 5.1.99.1). Catalysed by methylmalonyl-CoA/ethylmalonyl-CoA epimerase: Mesil_0680.
- (R)-Methylmalonyl-CoA <=> Succinyl-CoA (R00833, EC 5.4.99.2). Catalysed by methylmalonyl-CoA mutase, N-terminal domain: Mesil_1549, Mesil_1720; methylmalonyl-CoA mutase, C-terminal domain: Mesil_1715.
- Acetoacetyl-CoA => Acetyl-CoA. 2 Acetyl-CoA <=> CoA + Acetoacetyl-CoA (R00238, EC 2.3.1.9). Catalysed by acetyl-CoA C-acetyltransferase: Mesil_1611.
- 10-Formyltetrahydrofolate => 5,10-Methenyltetrahydrofolate. 5,10-Methenyltetrahydrofolate + H2O <=> 10-Formyltetrahydrofolate + H+ (R01655, EC 3.5.4.9). Catalysed by methylenetetrahydrofolate dehydrogenase (NADP+) / methenyltetrahydrofolate cyclohydrolase: Mesil_2437.
- 5,10-Methenyltetrahydrofolate => 5,10-Methylenetetrahydrofolate. 5,10-Methylenetetrahydrofolate + NADP+ <=> 5,10-Methenyltetrahydrofolate + NADPH (R01220, EC 1.5.1.5). Catalysed by methylenetetrahydrofolate dehydrogenase (NADP+) / methenyltetrahydrofolate cyclohydrolase: Mesil_2437.
- 5,10-Methylenetetrahydrofolate => 5-Methyltetrahydrofolate. 5-Methyltetrahydrofolate + NAD+ <=> 5,10-Methylenetetrahydrofolate + NADH + H+ (R07168, EC 1.5.1.54). Catalysed by methylenetetrahydrofolate reductase (NADH): Mesil_0674.
- Acetyl phosphate <=> Acetate. ATP + Acetate <=> ADP + Acetyl phosphate (R00315, EC 2.7.2.1). Catalysed by acetate kinase: Mesil_1981.
- Acetate => Acetyl-CoA. ATP + Acetate + CoA <=> AMP + Diphosphate + Acetyl-CoA (R00235, EC 6.2.1.1). Catalysed by acetyl-CoA synthetase: Mesil_1441, Mesil_1587, Mesil_1588.

This pathway is Carbon fixation pathways in prokaryotes - Allomeiothermus silvanus.
KEGG pathway msv00720
Class: Metabolism > Energy metabolism

Carbon fixation is an important pathway for autotrophs living in various environments. Plants and cyanobacteria fix CO2 as organic compounds using solar energy mainly by the reductive pentose phosphate cycle (also called Calvin cycle, Calvin-Benson cycle, or Calvin-Benson-Bassham cycle). There are, at least, five additional carbon fixation pathways known to exist in autotrophic bacteria and archaea, which differ in reducing compounds, energy source, and oxygen sensitivity of enzymes. (i) The reductive citric acid cycle (Arnon-Buchanan cycle) is found in microaerophiles and anaerobes, such as green sulfur bacteria. In one complete turn of this cycle, four molecules of CO2 are fixed by the enzymes that are sensitive to oxygen, resulting in the production of one molecule of oxaloacetate, which is itself an intermediate of the cycle. (ii) The reductive acetyl-CoA pathway (Wood-Ljungdahl pathway) is found in strictly anaerobic bacteria and archaea (Proteobacteria, Planctomycetes, Spirochaetes, and Euryarchaeota), some of which are methane-forming. A bifunctional enzyme, carbon monoxide dehydrogenase/acetyl-CoA synthase, catalyzes the reactions from CO2 to CO and from CO2 to a methyl group, and then to generate acetyl-CoA. (iii) The 3-hydroxypropionate bicycle is found in some green non-sulphur bacteria of the family Chloroflexaceae. In one complete turn of this bicycle, three molecules of bicarbonate are converted into one molecule of pyruvate. In addition, this bicycle provides the secondary benefit of useful intermediates for biosynthesis: acetyl-CoA, glyoxylate, and succinyl-CoA. (iv) The hydroxypropionate-hydroxybutyrate cycle is found in aerobic Crenarchaeota, Acidianus, Metallosphaera, and Sulfolobales. Some of the intermediates and the carboxylation reactions are the same as in the 3-hydroxypropionate bicycle. One complete turn of this cycle generates two molecules of acetyl-CoA, one of which is reutilized in the the cycle and the other is removed for cell material biosynthesis. (v) The dicarboxylate-hydroxybutyrate cycle was named after its intermediates: succinate (a kind of dicarboxylate) and hydroxybutyrate. This cycle has been found only in Ignicoccus hospitals, a strictly anaerobic hyperthermophilic archaea. Recent genome study suggests that this cycle may exist in Desulfurococcales (to which Ignicoccus belongs) and Thermoproteales (a taxon close to the origin of archaea). The first half of the cycle, from acetyl-CoA to succinate-CoA, corresponds to the reductive citric acid cycle and the latter half of the cycle, from succinate-CoA to two molecules of acetyl-CoA, corresponds to the hydroxypropionate-hydroxybutyrate cycle.
